L-valine biosynthesis in Sulfitobacter brevis

Class: Amino-acid biosynthesis. Proteins placed by automatic annotation (unreviewed entries).

Sub-pathway: L-valine from pyruvate
Step 1 of 4: acetolactate synthase (EC 2.2.1.6). Genes: SAMN04488523_102379 (A0A1I1V8E1), SAMN04488523_102380 (A0A1I1VB01)
  2 pyruvate + H(+) = (2S)-2-acetolactate + CO2 [RHEA:25249]
Step 2 of 4: ketol-acid reductoisomerase (NADP(+)) (EC 1.1.1.86); ketol-acid reductoisomerase [NAD(P)(+)] (EC 1.1.1.383). Genes: ilvC (SAMN04488523_10654, A0A1I1Z5C3)
  (2R)-2,3-dihydroxy-3-methylbutanoate + NADP(+) = (2S)-2-acetolactate + NADPH + H(+) [RHEA:22068]
  (2R,3R)-2,3-dihydroxy-3-methylpentanoate + NADP(+) = (S)-2-ethyl-2-hydroxy-3-oxobutanoate + NADPH + H(+) [RHEA:13493]
Step 3 of 4: dihydroxy-acid dehydratase (EC 4.2.1.9). Genes: ilvD (SAMN04488523_10875, A0A1I2BDL2)
  (2R)-2,3-dihydroxy-3-methylbutanoate = 3-methyl-2-oxobutanoate + H2O [RHEA:24809]
  (2R,3R)-2,3-dihydroxy-3-methylpentanoate = (S)-3-methyl-2-oxopentanoate + H2O [RHEA:27694]
Step 3 of 4: dihydroxy-acid dehydratase (EC 4.2.1.9). Genes: ilvD (SAMN04488523_103149, A0A1I1VUB3)
  (2R,3R)-2,3-dihydroxy-3-methylpentanoate = (S)-3-methyl-2-oxopentanoate + H2O [RHEA:27694]
  (2R)-2,3-dihydroxy-3-methylbutanoate = 3-methyl-2-oxobutanoate + H2O [RHEA:24809]
Step 4 of 4: branched-chain-amino-acid transaminase (EC 2.6.1.42). Genes: ilvE (SAMN04488523_105283, A0A1I1YNV2)
  L-leucine + 2-oxoglutarate = 4-methyl-2-oxopentanoate + L-glutamate [RHEA:18321]
  L-valine + 2-oxoglutarate = 3-methyl-2-oxobutanoate + L-glutamate [RHEA:24813]
  L-isoleucine + 2-oxoglutarate = (S)-3-methyl-2-oxopentanoate + L-glutamate [RHEA:24801]
